Spermidine biosynthesis in Rugamonas aquatica

Class: Amine and polyamine biosynthesis. Proteins placed by automatic annotation (unreviewed entries).

Sub-pathway: spermidine from putrescine
Step 1 of 1: spermidine synthase (EC 2.5.1.16). Genes: speE (GEV02_09525, A0A6A7N0G3)
  S-adenosyl 3-(methylsulfanyl)propylamine + putrescine = S-methyl-5'-thioadenosine + spermidine + H(+) [RHEA:12721]
